One subsystem of AGORA2 Muribaculum intestinale YL27, a genome-scale metabolic model of Muribaculum intestinale YL27, version 2.01: 8 reactions and 7 genes.
Reactions are grouped by the subsystem they have in other AGORA2 strains.

1. anthranilate synthase, EC 4.1.3.27
   chorismate + L-glutamine → anthranilate + L-glutamate + H+ + Pyruvate  (cytoplasm)
   Genes: ADH68_RS02360 and ADH68_RS02365
   MetaNetX MNXR32743

2. anthranilate phosphoribosyltransferase, EC 2.4.2.18
   anthranilate + 5-Phospho-alpha-D-ribose 1-diphosphate → Diphosphate + N-(5-Phospho-D-ribosyl)anthranilate  (cytoplasm)
   Genes: ADH68_RS02355
   MetaNetX MNXR68365

3. phosphoribosylanthranilate isomerase, EC 5.3.1.24
   N-(5-Phospho-D-ribosyl)anthranilate ⇌ 1-(2-Carboxyphenylamino)-1-deoxy-D-ribulose 5-phosphate  (cytoplasm)
   Genes: ADH68_RS02345
   MetaNetX MNXR4422

4. indole-3-glycerol-phosphate synthase, EC 4.1.1.48
   1-(2-Carboxyphenylamino)-1-deoxy-D-ribulose 5-phosphate + H+ → C-(3-Indolyl)-glycerol 3-phosphate + CO2 + H2O  (cytoplasm)
   Genes: ADH68_RS02350
   MetaNetX MNXR3091

5. tryptophan synthase (indoleglycerol phosphate), EC 4.2.1.20
   C-(3-Indolyl)-glycerol 3-phosphate + L-serine → Glyceraldehyde 3-phosphate + H2O + L-tryptophan  (cytoplasm)
   Genes: ADH68_RS02370 and ADH68_RS02340
   MetaNetX MNXR7565

6. (1S,2R)-1-C-(indol-3-yl)glycerol 3-phosphate, EC 4.2.1.20
   C-(3-Indolyl)-glycerol 3-phosphate ⇌ Glyceraldehyde 3-phosphate + Indole  (cytoplasm)
   Genes: ADH68_RS02340 and ADH68_RS02370
   MetaNetX MNXR9546

7. tryptophan synthase (indole), EC 4.2.1.122, 4.2.1.20
   Indole + L-serine → H2O + L-tryptophan  (cytoplasm)
   Genes: ADH68_RS02340 and ADH68_RS02370

8. anthranilate synthase 2, EC 4.1.3.27
   chorismate + Ammonium → anthranilate + H2O + H+ + Pyruvate  (cytoplasm)
   Genes: ADH68_RS02365 and ADH68_RS02360
   MetaNetX MNXR81688

Subsystem: Tryptophan metabolism